Organism: Homarus americanus. Proteins placed by automatic annotation (unreviewed entries).

Member: alpha-1,3-mannosyl-glycoprotein 2-beta-N-acetylglucosaminyltransferase (EC 2.4.1.101). Genes: Hamer_G009444 (A0A8J5J4Q5), Hamer_G017721 (A0A8J5J883), Hamer_G023407 (A0A8J5JGJ3), Hamer_G019769 (A0A8J5JIN5), Hamer_G017412 (A0A8J5JQS8), Pomgnt1-L2 (Hamer_G001799, A0A8J5MR52), Hamer_G013959 (A0A8J5MRK4), Hamer_G008103 (A0A8J5MSI4), Hamer_G019105 (A0A8J5MU89), Hamer_G010246 (A0A8J5MYB0), Hamer_G031507 (A0A8J5N6K8), Hamer_G024247 (A0A8J5NAM8), Hamer_G003887 (A0A8J5NCA3), Pomgnt1-L9 (Hamer_G003885, A0A8J5NEM4), Pomgnt1-L3 (Hamer_G003877, A0A8J5NIQ0), Hamer_G014650 (A0A8J5SZT4), Hamer_G017801 (A0A8J5TDE3), Pomgnt1-L5 (Hamer_G003880, A0A8J5TLD9), Mgat1-L (Hamer_G015782, A0A8J5TLI0), Pomgnt1-L7 (Hamer_G003883, A0A8J5TVZ4)
  N(4)-(alpha-D-Man-(1->3)-[alpha-D-Man-(1->3)-[alpha-D-Man-(1->6)]-alpha-D-Man-(1->6)]-beta-D-Man-(1->4)-beta-D-GlcNAc-(1->4)-beta-D-GlcNAc)-L-asparaginyl-[protein] (N-glucan mannose isomer 5A1,2) + UDP-N-acetyl-alpha-D-glucosamine = N(4)-{beta-D-GlcNAc-(1->2)-alpha-D-Man-(1->3)-[alpha-D-Man-(1->3)-[alpha-D-Man-(1->6)]-alpha-D-Man-(1->6)]-beta-D-Man-(1->4)-beta-D-GlcNAc-(1->4)-beta-D-GlcNAc}-L-asparaginyl-[protein] + UDP + H(+) [RHEA:11456]
Member: alpha-1,6-mannosyl-glycoprotein 2-beta-N-acetylglucosaminyltransferase (EC 2.4.1.143). Genes: Mgat2-L3 (Hamer_G006358, A0A8J5JKC4), Mgat2-L1 (Hamer_G004635, A0A8J5MTK4)
  an N(4)-{beta-D-GlcNAc-(1->2)-alpha-D-Man-(1->3)-[alpha-D-Man-(1->6)]-beta-D-Man-(1->4)-beta-D-GlcNAc-(1->4)-beta-D-GlcNAc}-L-asparaginyl-[protein] + UDP-N-acetyl-alpha-D-glucosamine = N(4)-{beta-D-GlcNAc-(1->2)-alpha-D-Man-(1->3)-[beta-D-GlcNAc-(1->2)-alpha-D-Man-(1->6)]-beta-D-Man-(1->4)-beta-D-GlcNAc-(1->4)-beta-D-GlcNAc}-L-asparaginyl-[protein] + UDP + H(+) [RHEA:12941]
Member: glycoprotein 6-alpha-L-fucosyltransferase (EC 2.4.1.68). Genes: FucT6-L4 (Hamer_G020915, A0A8J5NEL4)
  N(4)-{beta-D-GlcNAc-(1->2)-alpha-D-Man-(1->3)-[beta-D-GlcNAc-(1->2)-alpha-D-Man-(1->6)]-beta-D-Man-(1->4)-beta-D-GlcNAc-(1->4)-beta-D-GlcNAc}-L-asparaginyl-[protein] + GDP-beta-L-fucose = an N(4)-{beta-D-GlcNAc-(1->2)-alpha-D-Man-(1->3)-[beta-D-GlcNAc-(1->2)-alpha-D-Man-(1->6)]-beta-D-Man-(1->4)-beta-D-GlcNAc-(1->4)-[alpha-L-Fuc-(1->6)]-beta-D-GlcNAc}-L-asparaginyl-[protein] + GDP + H(+) [RHEA:12985]
Member: dolichyl-phosphate-mannose--protein mannosyltransferase (EC 2.4.1.109). Genes: Tmtc1-L1 (Hamer_G006263, A0A8J5MPD0), rt-L (Hamer_G011654, A0A8J5MZC0), Pomt2-L1 (Hamer_G008691, A0A8J5N4A0)
  a di-trans,poly-cis-dolichyl beta-D-mannosyl phosphate + L-seryl-[protein] = 3-O-(alpha-D-mannosyl)-L-seryl-[protein] + a di-trans,poly-cis-dolichyl phosphate + H(+) [RHEA:17377]
  a di-trans,poly-cis-dolichyl beta-D-mannosyl phosphate + L-threonyl-[protein] = 3-O-(alpha-D-mannosyl)-L-threonyl-[protein] + a di-trans,poly-cis-dolichyl phosphate + H(+) [RHEA:53396]
Member: dolichyl-phosphate beta-D-mannosyltransferase (EC 2.4.1.83). Genes: Dpm1-L (Hamer_G014726, A0A8J5N1S8)
  a di-trans,poly-cis-dolichyl phosphate + GDP-alpha-D-mannose = a di-trans,poly-cis-dolichyl beta-D-mannosyl phosphate + GDP [RHEA:21184]
Member: dolichyl-diphosphooligosaccharide--protein glycotransferase (EC 2.4.99.18). Genes: STT3B-L (Hamer_G012128, A0A8J5MLU9), STT3A-L (Hamer_G013308, A0A8J5MZ97)
  a di-trans,poly-cis-dolichyl diphosphooligosaccharide + L-asparaginyl-[protein] = N(4)-(oligosaccharide-(1->4)-N-acetyl-beta-D-glucosaminyl-(1->4)-N-acetyl-beta-D-glucosaminyl)-L-asparaginyl-[protein] + a di-trans,poly-cis-dolichyl diphosphate + H(+) [RHEA:22980]
Member: galactosylgalactosylxylosylprotein 3-beta-glucuronosyltransferase (EC 2.4.1.135). Genes: GlcAT-P-L3 (Hamer_G014440, A0A8J5JTD8), GlcAT-S-L2 (Hamer_G017082, A0A8J5K440), GlcAT-P-L1 (Hamer_G010205, A0A8J5K5E0), GlcAT-P-L2 (Hamer_G011737, A0A8J5K7G4), B3GAT2-L (Hamer_G020716, A0A8J5N7V6), GlcAT-S-L1 (Hamer_G008224, A0A8J5NEK7)
  3-O-(beta-D-galactosyl-(1->3)-beta-D-galactosyl-(1->4)-beta-D-xylosyl)-L-seryl-[protein] + UDP-alpha-D-glucuronate = 3-O-(beta-D-GlcA-(1->3)-beta-D-Gal-(1->3)-beta-D-Gal-(1->4)-beta-D-Xyl)-L-seryl-[protein] + UDP + H(+) [RHEA:24168]
Member: GDP-Man:Man1GlcNAc2-PP-dolichol alpha-1,3-mannosyltransferase (EC 2.4.1.132); GDP-Man:Man2GlcNAc2-PP-dolichol alpha-1,6-mannosyltransferase (EC 2.4.1.257). Genes: ALG2-L (Hamer_G017524, A0A8J5JEU4)
  a beta-D-Man-(1->4)-beta-D-GlcNAc-(1->4)-alpha-D-GlcNAc-diphospho-di-trans,poly-cis-dolichol + GDP-alpha-D-mannose = an alpha-D-Man-(1->3)-beta-D-Man-(1->4)-beta-D-GlcNAc-(1->4)-alpha-D-GlcNAc-diphospho-di-trans,poly-cis-dolichol + GDP + H(+) [RHEA:29515]
  an alpha-D-Man-(1->3)-beta-D-Man-(1->4)-beta-D-GlcNAc-(1->4)-alpha-D-GlcNAc-diphospho-di-trans,poly-cis-dolichol + GDP-alpha-D-mannose = an alpha-D-Man-(1->3)-[alpha-D-Man-(1->6)]-beta-D-Man-(1->4)-beta-D-GlcNAc-(1->4)-alpha-D-GlcNAc-diphospho-di-trans,poly-cis-dolichol + GDP + H(+) [RHEA:29519]
Member: dolichyl-P-Man:Man7GlcNAc2-PP-dolichol alpha-1,6-mannosyltransferase (EC 2.4.1.260). Genes: Hamer_G017259 (A0A8J5K030)
  an alpha-D-Man-(1->2)-alpha-D-Man-(1->2)-alpha-D-Man-(1->3)-[alpha-D-Man-(1->2)-alpha-D-Man-(1->3)-alpha-D-Man-(1->6)]-beta-D-Man-(1->4)-beta-D-GlcNAc-(1->4)-alpha-D-GlcNAc-diphospho-di-trans,poly-cis-dolichol + a di-trans,poly-cis-dolichyl beta-D-mannosyl phosphate = an alpha-D-Man-(1->2)-alpha-D-Man-(1->2)-alpha-D-Man-(1->3)-[alpha-D-Man-(1->2)-alpha-D-Man-(1->3)-[alpha-D-Man-(1->6)]-alpha-D-Man-(1->6)]-beta-D-Man-(1->4)-beta-D-GlcNAc-(1->4)-alpha-D-GlcNAc-diphospho-di-trans,poly-cis-dolichol + a di-trans,poly-cis-dolichyl phosphate + H(+) [RHEA:29535]
Member. Genes: B4gat1-L4 (Hamer_G025818, A0A8J5MMV9), B4gat1-L3 (Hamer_G018955, A0A8J5N059)
  3-O-[beta-D-Xyl-(1->4)-Rib-ol-P-Rib-ol-P-3-beta-D-GalNAc-(1->3)-beta-D-GlcNAc-(1->4)-(O-6-P-alpha-D-Man)]-Thr-[protein] + UDP-alpha-D-glucuronate = 3-O-[beta-D-GlcA-(1->3)-beta-D-Xyl-(1->4)-Rib-ol-P-Rib-ol-P-3-beta-D-GalNAc-(1->3)-beta-D-GlcNAc-(1->4)-(O-6-P-alpha-D-Man)]-Thr-[protein] + UDP + H(+) [RHEA:46860]
Member: ditrans,polycis-polyprenyl diphosphate synthase [(2E,6E)-farnesyl diphosphate specific] (EC 2.5.1.87). Genes: Nus1-L (Hamer_G019548, A0A8J5MJA0)
  n isopentenyl diphosphate + (2E,6E)-farnesyl diphosphate = a di-trans,poly-cis-polyprenyl diphosphate + n diphosphate [RHEA:53008]
Member: dolichyl-phosphate-mannose--protein mannosyltransferase (EC 2.4.1.109). Genes: Pomt2-L2 (Hamer_G019152, A0A8J5MNE7)
  a di-trans,poly-cis-dolichyl beta-D-mannosyl phosphate + L-threonyl-[protein] = 3-O-(alpha-D-mannosyl)-L-threonyl-[protein] + a di-trans,poly-cis-dolichyl phosphate + H(+) [RHEA:53396]
  a di-trans,poly-cis-dolichyl beta-D-mannosyl phosphate + L-seryl-[protein] = 3-O-(alpha-D-mannosyl)-L-seryl-[protein] + a di-trans,poly-cis-dolichyl phosphate + H(+) [RHEA:17377]
Member. Genes: Hamer_G009387 (A0A8J5JA16)
  3-O-(alpha-D-mannosyl)-L-threonyl-[protein] + UDP-N-acetyl-alpha-D-glucosamine = 3-O-(N-acetyl-beta-D-glucosaminyl-(1->2)-alpha-D-mannosyl)-L-threonyl-[protein] + UDP + H(+) [RHEA:54128]
Member. Genes: Uggt1-L (Hamer_G021996, A0A8J5MZ73)
  N(4)-(alpha-D-Man-(1->2)-alpha-D-Man-(1->2)-alpha-D-Man-(1->3)-[alpha-D-Man-(1->2)-alpha-D-Man-(1->3)-[alpha-D-Man-(1->2)-alpha-D-Man-(1->6)]-alpha-D-Man-(1->6)]-beta-D-Man-(1->4)-beta-D-GlcNAc-(1->4)-beta-D-GlcNAc)-L-asparaginyl-[protein] (N-glucan mannose isomer 9A1,2,3B1,2,3) + UDP-alpha-D-glucose = N(4)-(alpha-D-Glc-(1->3)-alpha-D-Man-(1->2)-alpha-D-Man-(1->2)-alpha-D-Man-(1->3)-[alpha-D-Man-(1->2)-alpha-D-Man-(1->3)-[alpha-D-Man-(1->2)-alpha-D-Man-(1->6)]-alpha-D-Man-(1->6)]-beta-D-Man-(1->4)-beta-D-GlcNAc-(1->4)-beta-D-GlcNAc)-L-asparaginyl-[protein] + UDP + H(+) [RHEA:61304]
Member: peptide-O-fucosyltransferase (EC 2.4.1.221). Genes: O-fut1-L (Hamer_G020904, A0A8J5NFE2)
  L-seryl-[protein] + GDP-beta-L-fucose = 3-O-(alpha-L-fucosyl)-L-seryl-[protein] + GDP + H(+) [RHEA:63644]
  L-threonyl-[protein] + GDP-beta-L-fucose = 3-O-(alpha-L-fucosyl)-L-threonyl-[protein] + GDP + H(+) [RHEA:70491]
Member: polyprenal reductase (EC 1.3.1.94). Genes: Hamer_G020807 (A0A8J5JT80)
  a di-trans,poly-cis-dolichal + NADP(+) = a di-trans,poly-cis-polyprenal + NADPH + H(+) [RHEA:80727]
Other members. Genes: FucTC-L9 (Hamer_G012011, A0A8J5JFT1), Pomt2-L3 (Hamer_G020304, A0A8J5JIU7), FucTC-L12 (Hamer_G022079, A0A8J5JLQ8), C1Galt-L2 (Hamer_G017433, A0A8J5JLR4), C1Galt-L5 (Hamer_G019344, A0A8J5JPT9), FucTA-L1 (Hamer_G002048, A0A8J5JRL1), ALG9-L (Hamer_G002711, A0A8J5JSH7), B4galt7-L (Hamer_G014308, A0A8J5JU20), GALNT2-L (Hamer_G022327, A0A8J5JW41), RPN1-L (Hamer_G004916, A0A8J5JWH8), FucTC-L1 (Hamer_G002050, A0A8J5JX40), ttv-L1 (Hamer_G010969, A0A8J5JYE3), Pgant7-L (Hamer_G014432, A0A8J5JYZ0), B4GALT4-L (Hamer_G020758, A0A8J5K3J6), Fut2-L2 (Hamer_G013320, A0A8J5K4G5), Mgat2-L2 (Hamer_G004898, A0A8J5K540), FucTC-L8 (Hamer_G010167, A0A8J5K700), C1Galt-L9 (Hamer_G022013, A0A8J5K8Q1), bre-4-L (Hamer_G016757, A0A8J5KE15), ALG8-L (Hamer_G012245, A0A8J5KEG0), Hamer_G020190 (A0A8J5KEW4), C1Galt-L8 (Hamer_G022012, A0A8J5KFW0), C1Galt-L3 (Hamer_G018226, A0A8J5MKE7), FucTC-L4 (Hamer_G005758, A0A8J5MN85), Akr1B1-L3 (Hamer_G018765, A0A8J5MNA7), FucTC-L10 (Hamer_G017460, A0A8J5MQH2), Tmtc4-L (Hamer_G020257, A0A8J5MRI3), Ost48-L (Hamer_G011958, A0A8J5MW56), Hamer_G005500 (A0A8J5MX58), Dad1-L (Hamer_G018336, A0A8J5MXA2), Hamer_G005499 (A0A8J5MXL3), C1Galt-L7 (Hamer_G022011, A0A8J5MYN6), DPM3-L (Hamer_G021682, A0A8J5N178), FucTC-L11 (Hamer_G018625, A0A8J5N1M1), Alg6-L (Hamer_G022701, A0A8J5N3K2), Fut1-L1 (Hamer_G017771, A0A8J5N7H4), Pgant35A-L (Hamer_G020730, A0A8J5N7U2), RPN2-L (Hamer_G020687, A0A8J5N873), Fut1-L2 (Hamer_G024897, A0A8J5N9Q8), Fut2-L1 (Hamer_G009032, A0A8J5NB44), Pgant1-L (Hamer_G009168, A0A8J5NB55), FucTC-L7 (Hamer_G009167, A0A8J5NBE4), FucTC-L2 (Hamer_G003300, A0A8J5TG80), FucTC-L3 (Hamer_G003754, A0A8J5TLU5), Pomgnt1-L6 (Hamer_G003882, A0A8J5TLX7), FucTC-L6 (Hamer_G009046, A0A8J5TPE6)

Pathway: protein glycosylation (protein modification) in Homarus americanus.
